MapMan bin: RNA biosynthesis > organelle machineries > RNA polymerase activities > plastid-encoded RNA polymerase (PEP) complex
Species: Chondrus crispus
Database: MapMan bin assignment (Mercator4 X4, Ensembl Plants 39)
Identifier: 15.9.1.2
Parent bin: RNA biosynthesis > organelle machineries > RNA polymerase activities
Child terms with annotated genes: RNA biosynthesis > organelle machineries > RNA polymerase activities > plastid-encoded RNA polymerase (PEP) complex > core components (4); RNA biosynthesis > organelle machineries > RNA polymerase activities > plastid-encoded RNA polymerase (PEP) complex > regulatory co-factors (1)

RNA biosynthesis > organelle machineries > RNA polymerase activities > plastid-encoded RNA polymerase (PEP) complex > core components (4):
- rpoA (DNA-directed RNA polymerase alpha subunit)
- rpoB (two component transcriptional regulator, winged helix OmpR family protein)
- rpoC1 (RNA polymerase beta' subunit)
- rpoC2 (RNA polymerase beta'' subunit)

RNA biosynthesis > organelle machineries > RNA polymerase activities > plastid-encoded RNA polymerase (PEP) complex > regulatory co-factors (1):
CHC_T00004339001
